# Ubiquinone and other terpenoid-quinone biosynthesis - Lytechinus variegatus (green sea urchin)
KEGG pathway lvg00130
Organism: Lytechinus variegatus (green sea urchin) (Eukaryotes > Animals > other Deuterostomes > Echinoderms)
Genes are placed on KEGG's reference pathway by orthology. The organism may not use every step.
Class: Metabolism > Metabolism of cofactors and vitamins

Ubiquinone (UQ), also called coenzyme Q, and plastoquinone (PQ) are electron carriers in oxidative phosphorylation and photosynthesis, respectively. The quinoid nucleus of ubiquinone is derived from the shikimate pathway; 4-hydroxybenzoate is directly formed from chorismate in bacteria, while it can be formed from either chorismate or tyrosine in yeast. The following biosynthesis of terpenoid moiety involves reactions of prenylation, decarboxylation, and three hydroxylations alternating with three methylations. The order of these reactions are somewhat different between bacteria and yeast. Phylloquinone (vitamin K1), menaquinone (vitamin K2), and tocopherol (vitamin E) are fat-soluble vitamins. Phylloquinone is a compound present in all photosynthetic plants serving as a cofactor for photosystem I-mediated electron transport. Menaquinone is an obligatory component of the electron-transfer pathway in bacteria.

## Ubiquinone biosynthesis, eukaryotes, 4-hydroxybenzoate + polyprenyl-PP => ubiquinone (module M00128, complete in this genome)
(1) 4-Hydroxybenzoate + all-trans-Polyprenyl diphosphate => 4-Hydroxy-3-polyprenylbenzoate. all-trans-Polyprenyl diphosphate + 4-Hydroxybenzoate <=> 4-Hydroxy-3-polyprenylbenzoate + Diphosphate (R05000, EC 2.5.1.39). Catalysed by 4-hydroxybenzoate polyprenyltransferase: coq2 (121413804).
(2) 4-Hydroxy-3-polyprenylbenzoate => 3,4-Dihydroxy-5-polyprenylbenzoate. 4-Hydroxy-3-polyprenylbenzoate + 2 Reduced [2Fe-2S] ferredoxin + Oxygen + 2 H+ <=> 3,4-Dihydroxy-5-polyprenylbenzoate + 2 Oxidized [2Fe-2S] ferredoxin + H2O (R08770, EC 1.14.15.45). Catalysed by 4-hydroxy-3-polyprenylbenzoate 5-hydroxylase / 2-methoxy-6-polyprenylphenol 4-hydroxylase: coq6 (121418252).
(3) 3,4-Dihydroxy-5-polyprenylbenzoate => 3-Methoxy-4-hydroxy-5-polyprenylbenzoate. 3,4-Dihydroxy-5-polyprenylbenzoate + S-Adenosyl-L-methionine <=> 3-Methoxy-4-hydroxy-5-polyprenylbenzoate + S-Adenosyl-L-homocysteine (R08771, EC 2.1.1.114). Catalysed by polyprenyldihydroxybenzoate methyltransferase / 3-demethylubiquinol 3-O-methyltransferase: 121412596, 121413517.
(4) 3-Methoxy-4-hydroxy-5-polyprenylbenzoate => 2-Polyprenyl-6-methoxyphenol. 3-Methoxy-4-hydroxy-5-polyprenylbenzoate <=> 2-Polyprenyl-6-methoxyphenol + CO2 (R08772, EC 4.1.1.130). Catalysed by 4-hydroxy-3-methoxy-5-polyprenylbenzoate decarboxylase: coq4 (121428746).
(5) 2-Polyprenyl-6-methoxyphenol => 2-Methoxy-6-all-trans-polyprenyl-1,4-benzoquinol. 2-Polyprenyl-6-methoxyphenol + 2 Reduced [2Fe-2S] ferredoxin + Oxygen + 2 H+ <=> 2-Methoxy-6-all-trans-polyprenyl-1,4-benzoquinol + 2 Oxidized [2Fe-2S] ferredoxin + H2O (R13426, EC 1.14.15.46). Catalysed by 4-hydroxy-3-polyprenylbenzoate 5-hydroxylase / 2-methoxy-6-polyprenylphenol 4-hydroxylase: coq6.
(6) 2-Methoxy-6-all-trans-polyprenyl-1,4-benzoquinol => 5-Methoxy-2-methyl-3-(all-trans-polyprenyl)benzene-1,4-diol. S-Adenosyl-L-methionine + 2-Methoxy-6-all-trans-polyprenyl-1,4-benzoquinol <=> S-Adenosyl-L-homocysteine + 5-Methoxy-2-methyl-3-(all-trans-polyprenyl)benzene-1,4-diol (R09737, EC 2.1.1.201). Catalysed by 2-methoxy-6-polyprenyl-1,4-benzoquinol methylase: 121408441, 121408501.
(7) 5-Methoxy-2-methyl-3-(all-trans-polyprenyl)benzene-1,4-diol <=> 2-Polyprenyl-3-methyl-6-methoxy-1,4-benzoquinone. Reaction R13456. No gene is listed for this step.
(8) 2-Polyprenyl-3-methyl-6-methoxy-1,4-benzoquinone => 2-Polyprenyl-3-methyl-5-hydroxy-6-methoxy-1,4-benzoquinone. 2-Polyprenyl-3-methyl-6-methoxy-1,4-benzoquinone + NADH + Oxygen <=> 2-Polyprenyl-3-methyl-5-hydroxy-6-methoxy-1,4-benzoquinone + NAD+ + H2O (R13408, EC 1.14.13.253). Catalysed by 3-demethoxyubiquinone 3-hydroxylase (NADH): coq7 (121423303).
(9) 2-Polyprenyl-3-methyl-5-hydroxy-6-methoxy-1,4-benzoquinone <=> Ubiquinone. 2-Polyprenyl-3-methyl-5-hydroxy-6-methoxy-1,4-benzoquinone + S-Adenosyl-L-methionine <=> Ubiquinone + S-Adenosyl-L-homocysteine (R08781, EC 2.1.1.64). Catalysed by polyprenyldihydroxybenzoate methyltransferase / 3-demethylubiquinol 3-O-methyltransferase: 121412596, 121413517.

## Further reactions
  2,3-Dimethyl-5-phytylquinol <=> gamma-Tocopherol (R07502, EC 5.5.1.24). Catalysed by tocopherol cyclase: 121409600.
  2-Methyl-6-phytylquinol <=> delta-Tocopherol (R07503, EC 5.5.1.24). Catalysed by tocopherol cyclase: 121409600.
  6-Geranylgeranyl-2,3-dimethylbenzene-1,4-diol => gamma-Tocotrienol. gamma-Tocotrienol <=> 6-Geranylgeranyl-2,3-dimethylbenzene-1,4-diol (R10624, EC 5.5.1.24). Catalysed by tocopherol cyclase: 121409600.
  6-Geranylgeranyl-2-methylbenzene-1,4-diol => delta-Tocotrienol. delta-Tocotrienol <=> 6-Geranylgeranyl-2-methylbenzene-1,4-diol (R10623, EC 5.5.1.24). Catalysed by tocopherol cyclase: 121409600.
  Phylloquinol => Vitamin K1 epoxide. Gla protein + Vitamin K1 epoxide + H2O <=> Gla protein precursor + Phylloquinol + CO2 + Oxygen (R05144, EC 4.1.1.90). Catalysed by vitamin K-dependent gamma-carboxylase: ggcx (121426176).
  Vitamin K1 epoxide => Phylloquinone. Phylloquinone + Oxidized dithiothreitol + H2O <=> Vitamin K1 epoxide + Dithiothreitol (R03511, EC 1.17.4.4). Catalysed by vitamin-K-epoxide reductase (warfarin-sensitive): 121408957.
  Menaquinol => 2,3-Epoxymenaquinone. 2,3-Epoxymenaquinone + Gla protein + H2O <=> Menaquinol + Gla protein precursor + CO2 + Oxygen (R09991, EC 4.1.1.90). Catalysed by vitamin K-dependent gamma-carboxylase: ggcx.
  2,3-Epoxymenaquinone => Menaquinone. 2,3-Epoxymenaquinone + Dithiothreitol <=> Menaquinone + Oxidized dithiothreitol + H2O (R09992, EC 1.17.4.4). Catalysed by vitamin-K-epoxide reductase (warfarin-sensitive): 121408957.
  L-Tyrosine => 3-(4-Hydroxyphenyl)pyruvate. L-Tyrosine + 2-Oxoglutarate <=> 3-(4-Hydroxyphenyl)pyruvate + L-Glutamate (R00734, EC 2.6.1.5). Catalysed by tyrosine aminotransferase: tat (121408260).
  3-(4-Hydroxyphenyl)pyruvate => Homogentisate. 3-(4-Hydroxyphenyl)pyruvate + Oxygen <=> Homogentisate + CO2 (R02521, EC 1.13.11.27). Catalysed by 4-hydroxyphenylpyruvate dioxygenase: hpd (121408779).
  4-Coumarate => p-Coumaroyl-CoA. ATP + 4-Coumarate + CoA <=> AMP + Diphosphate + p-Coumaroyl-CoA (R01616, EC 6.2.1.12). Catalysed by 4-coumarate--CoA ligase: 121430930.
  2-Hexaprenyl-3-methyl-5-hydroxy-6-methoxy-1,4-benzoquinone => Ubiquinone. 2-Hexaprenyl-3-methyl-5-hydroxy-6-methoxy-1,4-benzoquinone + S-Adenosyl-L-methionine <=> Ubiquinone-6 + S-Adenosyl-L-homocysteine (R02175, EC 2.1.1.64). Catalysed by polyprenyldihydroxybenzoate methyltransferase / 3-demethylubiquinol 3-O-methyltransferase: 121412596, 121413517.
  S-Adenosyl-L-methionine + 3-Demethylubiquinone-9 <=> S-Adenosyl-L-homocysteine + Ubiquinone-9 (R07235, EC 2.1.1.64). Catalysed by polyprenyldihydroxybenzoate methyltransferase / 3-demethylubiquinol 3-O-methyltransferase: 121412596, 121413517.
  2-Polyprenyl-6-methoxyphenol + Oxygen <=> 2-Polyprenyl-6-methoxy-1,4-benzoquinone + H2O (R08773, EC 1.14.13.-). Catalysed by 4-hydroxy-3-polyprenylbenzoate 5-hydroxylase / 2-methoxy-6-polyprenylphenol 4-hydroxylase: coq6.
  2-Polyprenyl-6-methoxy-1,4-benzoquinone + S-Adenosyl-L-methionine <=> 2-Polyprenyl-3-methyl-6-methoxy-1,4-benzoquinone + S-Adenosyl-L-homocysteine (R08774). Catalysed by 2-methoxy-6-polyprenyl-1,4-benzoquinol methylase: 121408441, 121408501.

## Modules complete in this genome
  Ubiquinone biosynthesis, eukaryotes, 4-hydroxybenzoate + polyprenyl-PP => ubiquinone (M00128)
